L-serine biosynthesis in Chryseobacterium mucoviscidosis

Class: Amino-acid biosynthesis. Proteins placed by automatic annotation (unreviewed entries).

Sub-pathway: L-serine from 3-phospho-D-glycerate
Step 2 of 3: phosphoserine transaminase (EC 2.6.1.52). Genes: serC (B0E34_12390, A0A202BXX7)
  O-phospho-L-serine + 2-oxoglutarate = 3-phosphooxypyruvate + L-glutamate [RHEA:14329]
  4-(phosphooxy)-L-threonine + 2-oxoglutarate = (R)-3-hydroxy-2-oxo-4-phosphooxybutanoate + L-glutamate [RHEA:16573]
